One subsystem of EMBL GEMs Paenibacillus pasadenensis DSM 19293, a genome-scale metabolic model of Paenibacillus pasadenensis DSM 19293: 11 reactions and 8 genes.
The model file names no subsystems; reactions are grouped by the subsystem or pathway that their identifiers have in BiGG, VMH, KEGG or MetaCyc, so a group may be only a fragment of its pathway.

reaction | equation | compartment | EC | gene rule | PMID
Alkaline phosphatase  Dihydroneopterin | 2-Amino-4-hydroxy-6-(erythro-1,2,3-trihydroxypropyl)dihydropteridine triphosphate + 3 H2O → Dihydroneopterin + 2 H+ + 3 Phosphate | cytosol | 3.1.3.1 | WP_028600655.1 or WP_043110740.1 | -
Glycolaldehyde dehydrogenase | Glycolaldehyde + H2O + NAD+ → Glycolate + 2 H+ + NADH | cytosol | 1.2.1.21 | - | -
2-amino-4-hydroxy-6-hydroxymethyldihydropteridine diphosphokinase | ATP + 2 Amino 4 hydroxy 6 hydroxymethyl 7 8 dihydropteridine → AMP + H+ + 2 Amino 4 hydroxy 6 hydroxymethyl 7 8 dihydropteridine diphosphate | cytosol | - | WP_028598312.1 | -
Dihydropteroate synthase | 4-Aminobenzoate + 2 Amino 4 hydroxy 6 hydroxymethyl 7 8 dihydropteridine diphosphate → Dihydropteroate + Diphosphate | cytosol | 2.5.1.15 | WP_028598310.1 | -
Dihydrofolate reductase | 7,8-Dihydrofolate + NADP+ ⇌ NADPH + Folate | cytosol | - | WP_028597675.1 | -
Folate reductase | NADPH + Folate → 7,8-Dihydrofolate + NADP+ | cytosol | 1.5.1.3 | WP_028597675.1 | -
Formyltetrahydrofolate deformylase | 10-Formyltetrahydrofolate + H2O → Formate + H+ + 5,6,7,8-Tetrahydrofolate | cytosol | 3.5.1.10 | WP_028599963.1 | -
Formate-tetrahydrofolate ligase | ATP + Formate + 5,6,7,8-Tetrahydrofolate → 10-Formyltetrahydrofolate + ADP + Phosphate | cytosol | 6.3.4.3 | WP_028599853.1 | -
Methenyltetrahydrofolate cyclohydrolase | H2O + 5,10-Methenyltetrahydrofolate ⇌ 10-Formyltetrahydrofolate + H+ | cytosol | 3.5.4.9 | WP_028599853.1 | -
Glycine Cleavage System | Glycine + NAD+ + 5,6,7,8-Tetrahydrofolate → CO2 + 5,10-Methylenetetrahydrofolate + NADH + Ammonium | cytosol | 2.1.2.10 | WP_028598527.1 | -
Methylenetetrahydrofolate dehydrogenase (NADP) | 5,10-Methylenetetrahydrofolate + NADP+ ⇌ 5,10-Methenyltetrahydrofolate + NADPH | cytosol | 1.5.1.5 | WP_028599853.1 | -

Genes: WP_028600655.1, WP_043110740.1, WP_028597675.1, WP_028598310.1, WP_028599963.1, WP_028599853.1, WP_028598527.1, WP_028598312.1

Subsystem: Folate Metabolism